MapMan bin: Enzyme classification > EC_1 oxidoreductases > EC_1.13 oxidoreductase acting on single donor with incorporation of molecular oxygen (oxygenase)
Species: Oryza sativa Japonica Group
Database: MapMan bin assignment (MapMan store resource 541)
Identifier: 50.1.12
Parent bin: Enzyme classification > EC_1 oxidoreductases

Genes assigned to this bin (11):
LOC107275432, LOC4333821, LOC9267158, LOC4333818, LOC4338358, LOC4352509, LOC4350766, LOC4333823, LOC4334049, LOC_Os02g19790, LOC_Os12g37320
